Chorismate biosynthesis in Gordonia oryzae

Class: Metabolic intermediate biosynthesis. Proteins placed by automatic annotation (unreviewed entries).

Sub-pathway: chorismate from D-erythrose 4-phosphate and phosphoenolpyruvate
Step 1 of 7: 3-deoxy-7-phosphoheptulonate synthase (EC 2.5.1.54). Genes: EF294_08030 (A0A3N4GXU7), EF294_05435 (A0A3N4H379)
  D-erythrose 4-phosphate + phosphoenolpyruvate + H2O = 7-phospho-2-dehydro-3-deoxy-D-arabino-heptonate + phosphate [RHEA:14717]
Step 2 of 7: 3-dehydroquinate synthase (EC 4.2.3.4). Genes: aroB (EF294_00810, A0A3N4H058)
  7-phospho-2-dehydro-3-deoxy-D-arabino-heptonate = 3-dehydroquinate + phosphate [RHEA:21968]
Step 3 of 7: 3-dehydroquinate dehydratase (EC 4.2.1.10). Genes: aroQ (EF294_13715, A0A3N4GLQ6)
  3-dehydroquinate = 3-dehydroshikimate + H2O [RHEA:21096]
Step 5 of 7: shikimate kinase (EC 2.7.1.71). Genes: aroK (EF294_00805, A0A3N4GTM4)
  shikimate + ATP = 3-phosphoshikimate + ADP + H(+) [RHEA:13121]
Step 6 of 7: 3-phosphoshikimate 1-carboxyvinyltransferase (EC 2.5.1.19). Genes: aroA (EF294_10780, A0A3N4GKK3)
  3-phosphoshikimate + phosphoenolpyruvate = 5-O-(1-carboxyvinyl)-3-phosphoshikimate + phosphate [RHEA:21256]
Step 7 of 7: chorismate synthase (EC 4.2.3.5). Genes: aroC (EF294_00800, A0A3N4H458)
  5-O-(1-carboxyvinyl)-3-phosphoshikimate = chorismate + phosphate [RHEA:21020]
